One subsystem of Lelliottia_amnigena_S47_bc47__testmultiplegenomes_RAST_fbamodel_SEED_model (TheMEMOLab/SalmonMicrobialGenomeAtlas_SMGA), a genome-scale metabolic model of Lelliottia amnigena: 4 reactions and 8 genes.
The model file names no subsystems; reactions are grouped by the subsystem or pathway that their identifiers have in BiGG, VMH, KEGG or MetaCyc, so a group may be only a fragment of its pathway.

- HCN + H2S2O3 <=> H+ + Sulfite + Thiocyanate in the cytosol_0. thiosulfate:cyanide sulfurtranserase (EC 2.8.1.1), encoded by Lelliottia_amnigena_S47_bc47__testmultiplegenomes.RAST.CDS.1967 or Lelliottia_amnigena_S47_bc47__testmultiplegenomes.RAST.CDS.4279.
- 3 NADPH + 3 H+ + Sulfite => 3 H2O + 3 NADP + H2S in the cytosol_0. hydrogen-sulfide:NADP+ oxidoreductase (EC 1.8.1.2, 1.8.2.2), encoded by (Lelliottia_amnigena_S47_bc47__testmultiplegenomes.RAST.CDS.4998 or Lelliottia_amnigena_S47_bc47__testmultiplegenomes.RAST.CDS.4997) and (Lelliottia_amnigena_S47_bc47__testmultiplegenomes.RAST.CDS.4996 or Lelliottia_amnigena_S47_bc47__testmultiplegenomes.RAST.CDS.4995).
- 3-phosphoadenylylsulfate + trdrd => Adenosine 3-5-bisphosphate + H+ + Sulfite + trdox in the cytosol_0. adenosine 3 5 bisphosphate sulfite oxidized thioredoxin oxidoreductase 3 phosphoadenosine 5 phosphosulfate forming (EC 1.8.4.8), encoded by Lelliottia_amnigena_S47_bc47__testmultiplegenomes.RAST.CDS.4999.
- O2 + FMNH2 + methanesulfonate => H2O + FMN + Formaldehyde + H+ + Sulfite in the cytosol_0. FMNH2-dependent monooxygenase (methanesulfonate) (EC 1.14.14.34), encoded by Lelliottia_amnigena_S47_bc47__testmultiplegenomes.RAST.CDS.2248.

Genes: Lelliottia_amnigena_S47_bc47__testmultiplegenomes.RAST.CDS.4998, Lelliottia_amnigena_S47_bc47__testmultiplegenomes.RAST.CDS.4997, Lelliottia_amnigena_S47_bc47__testmultiplegenomes.RAST.CDS.4996, Lelliottia_amnigena_S47_bc47__testmultiplegenomes.RAST.CDS.4995, Lelliottia_amnigena_S47_bc47__testmultiplegenomes.RAST.CDS.1967, Lelliottia_amnigena_S47_bc47__testmultiplegenomes.RAST.CDS.4279, Lelliottia_amnigena_S47_bc47__testmultiplegenomes.RAST.CDS.4999, Lelliottia_amnigena_S47_bc47__testmultiplegenomes.RAST.CDS.2248

Subsystem: Sulfur metabolism